One subsystem of EMBL GEMs Fervidobacterium nodosum Rt17 B1, a genome-scale metabolic model of Fervidobacterium nodosum Rt17 B1: 14 reactions and 2 genes.
The model file names no subsystems; reactions are grouped by the subsystem or pathway that their identifiers have in BiGG, VMH, KEGG or MetaCyc, so a group may be only a fragment of its pathway.

1. 3-deoxy -D-manno-octulosonic -acid 8-phosphate synthase, EC 2.5.1.55
   D-Arabinose 5-phosphate + H2O + Phosphoenolpyruvate -> 3-Deoxy-D-manno-octulosonate 8-phosphate + Phosphate  (cytosol)

2. 3-deoxy-manno-octulosonate-8-phosphatase, EC 3.1.3.45
   H2O + 3-Deoxy-D-manno-octulosonate 8-phosphate -> 3-Deoxy-D-manno-2-octulosonate + Phosphate  (cytosol)

3. UDP-N-acetylglucosamine acyltransferase, EC 2.3.1.129
   (R)-3-Hydroxytetradecanoyl-[acyl-carrier protein] + UDP-N-acetyl-D-glucosamine <-> Acyl carrier protein + UDP-3-O-(3-hydroxytetradecanoyl)-N-acetylglucosamine  (cytosol)

4. UDP-3-O-acetylglucosamine deacetylase, EC 3.5.1.108
   H2O + UDP-3-O-(3-hydroxytetradecanoyl)-N-acetylglucosamine -> Acetate + UDP-3-O-(3-hydroxytetradecanoyl)-D-glucosamine  (cytosol)

5. UDP-3-O-(3-hydroxymyristoyl)glucosamine acyltransferase, EC 2.3.1.191
   (R)-3-Hydroxytetradecanoyl-[acyl-carrier protein] + UDP-3-O-(3-hydroxytetradecanoyl)-D-glucosamine -> Acyl carrier protein + H+ + UDP-2,3-bis(3-hydroxytetradecanoyl)glucosamine  (cytosol)
   Genes: WP_011994628.1

6. Lipid A disaccaride synthase, EC 2.4.1.182
   2,3-Bis(3-hydroxytetradecanoyl)-beta-D-glucosaminyl 1-phosphate + UDP-2,3-bis(3-hydroxytetradecanoyl)glucosamine -> H+ + Lipid A Disaccharide + UDP  (cytosol)

7. Tetraacyldisaccharide 4'kinase, EC 2.7.1.130
   ATP + Lipid A Disaccharide -> ADP + H+ + 2,3,2'3'-Tetrakis(beta-hydroxymyristoyl)-D-glucosaminyl-1,6-beta-D-glucosamine 1,4'-bisphosphate  (cytosol)

8. 3-deoxy-D-manno-octulosonic acid transferase, EC 2.4.99.12
   CMP-3-deoxy-D-manno-octulosonate + 2,3,2'3'-Tetrakis(beta-hydroxymyristoyl)-D-glucosaminyl-1,6-beta-D-glucosamine 1,4'-bisphosphate -> CMP + H+ + KDO-lipid IV(A)  (cytosol)

9. 3-deoxy-D-manno-octulosonic acid transferase, EC 2.4.99.13
   CMP-3-deoxy-D-manno-octulosonate + KDO-lipid IV(A) -> CMP + H+ + KDO(2)-lipid IV(A)  (cytosol)

10. Endotoxin Synthesis (palmitoleoyl ACP)
   Cis-hexadec-9-enoyl-[acyl-carrier protein] (n-C16:1) + KDO(2)-lipid IV(A) -> Acyl carrier protein + KDO(2)-lipid IV(A) with palmitoleoyl  (cytosol)

11. Endotoxin Synthesis (myristoyl transferase)
   KDO(2)-lipid IV(A) with palmitoleoyl + Myristoyl-ACP (n-C14:0ACP) -> Acyl carrier protein + Cold adapted KDO(2)-lipid (A)  (cytosol)

12. Lipid (cold) A transport via ABC system (periplasm)
   ATP [cytosol] + H2O [cytosol] + Cold adapted KDO(2)-lipid (A) [cytosol] -> ADP [cytosol] + H+ [cytosol] + Phosphate [cytosol] + Cold adapted KDO(2)-lipid (A) [periplasm]
   Genes: WP_011993338.1

13. Cold lipid A transport via vector (periplasm to extracellular)
   Cold adapted KDO(2)-lipid (A) [periplasm] -> Cold adapted KDO(2)-lipid (A) [extracellular space]

14. UDP-sugar hydrolase, EC 3.6.1.54
   H2O + UDP-2,3-bis(3-hydroxytetradecanoyl)glucosamine -> 2 H+ + 2,3-Bis(3-hydroxytetradecanoyl)-beta-D-glucosaminyl 1-phosphate + UMP  (cytosol)

Subsystem: Lipopolysaccharide Biosynthesis / Recycling